Chlorella Ohadii GEM (fayazsoleymani/c_ohadii_GEM): gluconeogenesis I
Organism: Chlorella ohadii
13 reactions and 33 genes.
The model file names no subsystems; reactions are grouped by the subsystem or pathway that their identifiers have in BiGG, VMH, KEGG or MetaCyc, so a group may be only a fragment of its pathway.

- ATP + 3-phospho-D-glycerate -> 3-phospho-D-glyceroyl phosphate + ADP in the chloroplast. phosphoglycerate kinase;3-phosphoglycerate kinase (EC 2.7.2.3), encoded by KAI7841103.1 or KAI7844575.1.
- beta-D-fructose 1,6-bisphosphate [chloroplast] -> pmet_F16ALDOLASE-RXN [0]. fructose-1,6-bisphosphate aldolase;D-fructose-1,6-bisphosphate D-glyceraldehyde-3-phosphate-lyase (glycerone-phosphate-forming);fructose bisphosphate aldolase;fructose-bisphosphate aldolase;D-fructose 1,6-bisphosphate aldolase (EC 4.1.2.13), encoded by KAI7844816.1 or KAI7838012.1 or KAI7840511.1 or KAI7838013.1 or KAI7840764.1.
- (S)-malate [mitochondrion] + NAD+ [mitochondrion] -> pmet_1.1.1.39-RXN [0]. malic enzyme (NAD);NAD+-dependent malate dehydrogenase;malate dehydrogenase, NAD-requiring (EC 1.1.1.38), encoded by KAI7837077.1 or KAI7841211.1 or KAI7844479.1 or KAI7837675.1 or KAI7836950.1.
- D-glucopyranose-6-phosphate [cytoplasm] -> pmet_PGLUCISOM-RXN [0]. glucose-6-phosphate isomerase;phosphoglucose isomerase;phosphohexose isomerase;glucose 6-phosphate isomerase;Glucose-6-phosphate isomerase (EC 5.3.1.9), encoded by KAI7835527.1 and KAI7837397.1.
- (S)-malate [mitochondrion] + NAD+ [mitochondrion] -> pmet_MALATE-DEH-RXN [0]. malate dehydrogenase;malate dehydrogenase (NAD-linked);malate dehydrogenase (NAD) (EC 1.1.1.37), encoded by (KAI7836254.1 and KAI7845353.1) or KAI7836927.1 or KAI7845195.1.
- beta-D-fructose 1,6-bisphosphate [chloroplast] + H2O [chloroplast] -> pmet_F16BDEPHOS-RXN [0]. fructose-1,6-bisphosphatase;fructose 1,6-bisphosphatase;fructose-1,6-biphosphate phosphatase (EC 3.1.3.11), encoded by KAI7838948.1 or KAI7841302.1 or (KAI7839213.1 and KAI7842573.1).
- NADP+ [mitochondrion] + (S)-malate [mitochondrion] -> pmet_MALIC-NADP-RXN [0]. malate dehydrogenase (oxaloacetate-decarboxylating) (NADP+) (EC 1.1.1.40), encoded by KAI7837077.1 or KAI7841211.1 or KAI7844479.1 or KAI7837675.1 or KAI7836950.1.
- D-glyceraldehyde 3-phosphate -> glycerone phosphate in the cytoplasm. triosephosphate isomerase;D-glyceraldehyde-3-phosphate aldose-ketose-isomerase;triose phosphate isomerase;triose-phosphate isomerase_cytoplasm, encoded by KAI7844483.1 or KAI7844482.1.
- D-glyceraldehyde 3-phosphate -> glycerone phosphate in the mitochondrion. triosephosphate isomerase;D-glyceraldehyde-3-phosphate aldose-ketose-isomerase;triose phosphate isomerase;triose-phosphate isomerase_mitochondrion, encoded by KAI7837786.1.
- phosphoenolpyruvate + H2O -> 2-phospho-D-glycerate in the cytoplasm. phosphoglycerate enolase;phosphopyruvate hydratase (EC 4.2.1.11), encoded by KAI7836164.1.
- 2-phospho-D-glycerate [cytoplasm] -> pmet_3PGAREARR-RXN [0]. 2,3-bisphosphoglycerate-independent phosphoglycerate mutase;2,3-bisphosphoglycerate-dependent phosphoglycerate mutase;cofactor-independent phosphoglycerate mutase (EC 5.4.2.12), encoded by KAI7842857.1 or KAI7837955.1 or KAI7845742.1.
- glycerone phosphate -> D-glyceraldehyde 3-phosphate in the chloroplast. triosephosphate isomerase;D-glyceraldehyde-3-phosphate aldose-ketose-isomerase;triose phosphate isomerase;triose-phosphate isomerase, encoded by KAI7844483.1 or KAI7844482.1 or KAI7837786.1.
- D-glyceraldehyde 3-phosphate [chloroplast] + phosphate [chloroplast] + NAD+ [chloroplast] -> pmet_GAPOXNPHOSPHN-RXN [0]. glyceraldehyde-3-phosphate dehydrogenase;NAD-dependent glyceraldehyde-3-phosphate dehydrogenase;glyceraldehyde 3-phosphate dehydrogenase;NAD+-dependent glyceraldehyde-3-phosphate dehydrogenase_chloroplast (EC 1.2.1.12), encoded by KAI7835402.1 or KAI7839438.1 or KAI7837751.1 or KAI7835403.1.